nectin3
Organism: Xenopus tropicalis

Receptors in cell-cell communication lists:
- cadm1: listed by ConnectomeDB2025; inferred from the human pair; PMID 22703826
- cadm3: listed by ConnectomeDB2025; inferred from the human pair; PMID 15741237
- nectin1: listed by ConnectomeDB2025; inferred from the human pair; PMID 11544254, 12011057